A KEGG organism pathway
Organism: Clostridium carboxidivorans (Prokaryotes > Bacteria > Clostridia > Clostridium)
Projected from a reference pathway through KEGG orthologs, so not all of it need apply to this organism.

Reactions:
* Chloroacetic acid => Glycolate. Chloroacetic acid + H2O <=> Glycolate + Hydrochloric acid (R05287, EC 3.8.1.2). Catalysed by 2-haloacid dehalogenase: Ccar_03935.
* trans-3-Chloro-2-propene-1-ol => trans-3-Chloroallyl aldehyde. trans-3-Chloro-2-propene-1-ol + NAD+ <=> trans-3-Chloroallyl aldehyde + NADH + H+ (R05233, EC 1.1.1.1). Catalysed by acetaldehyde dehydrogenase / alcohol dehydrogenase: Ccar_07995, Ccar_08000.
* cis-3-Chloro-2-propene-1-ol => cis-3-Chloroallyl aldehyde. cis-3-Chloro-2-propene-1-ol + NAD+ <=> cis-3-Chloroallyl aldehyde + NADH + H+ (R05234, EC 1.1.1.1). Catalysed by acetaldehyde dehydrogenase / alcohol dehydrogenase: Ccar_07995, Ccar_08000.
* Acetylene => Ethylene. Acetylene + Reduced ferredoxin + 2 H+ + ATP + H2O <=> Ethylene + Oxidized ferredoxin + ADP + Orthophosphate (R05496, EC 1.18.6.1). Catalysed by nitrogenase iron protein NifH: Ccar_09595, Ccar_09630.

This pathway is Chloroalkane and chloroalkene degradation - Clostridium carboxidivorans.
KEGG pathway cck00625
Class: Metabolism > Xenobiotics biodegradation and metabolism
